A KEGG organism pathway
Organism: Phaeobacter bryozoorum (Prokaryotes > Bacteria > Alphaproteobacteria > Phaeobacter)
Derived from the reference map by orthology, which does not show that the pathway is active here.
Only part of this genome's gene assignments is listed here.

[Reactions]
  Bromoxynil => 3,5-Dibromo-4-hydroxybenzamide. Bromoxynil + H2O <=> 3,5-Dibromo-4-hydroxybenzamide (R07780, EC 4.2.1.84). Catalysed by nitrile hydratase subunit alpha: nthA (ACEQPH_07365); nitrile hydratase subunit beta: nthB (ACEQPH_07370).

The pathway described above: Fluorobenzoate degradation - Phaeobacter bryozoorum
KEGG pathway pbrz00364
Class: Metabolism > Xenobiotics biodegradation and metabolism
